Clusters of the STRING functional association network
Organism: Paenibacillus lautus
Each line gives the genes, then the name.

OME95227.1, OME87021.1, OME87022.1, OME87023.1, BK123_32235 -> Mixed, incl. Carbon-nitrogen hydrolase, and Inhibition of nitric oxide production
OME96970.1, OME96901.1, OME94918.1, OME94919.1, OME94920.1, OME94921.1, OME95047.1, BK123_08250, OME95129.1, OME95130.1, OME95131.1, OME95132.1, OME95133.1, OME95134.1, OME95135.1, OME94016.1, kdpC, kdpB, kdpA, OME94017.1, OME93772.1, OME92037.1, mscL, OME92042.1, OME91354.1, OME91355.1, OME91542.1, OME90300.1, OME90301.1, OME90357.1, OME89683.1, OME88816.1 -> Mixed, incl. Potassium ion transport, and Antiporter activity
OME96970.1, OME96901.1, OME94918.1, OME94919.1, OME94920.1, OME94921.1, OME95047.1, BK123_08250, OME92037.1, mscL, OME92042.1, OME91542.1, OME90300.1, OME90301.1, OME90357.1, OME89683.1, OME88816.1 -> Mixed, incl. Potassium ion transport, and Sodium
hisS, aspS, OME96056.1, OME96057.1, leuS, ileS, tyrS, metG, asnS, OME94899.1, OME95173.1, gluQ, metG-2, proS, argS, OME92226.1, OME92278.1, trpS, OME91431.1, glnS, tyrS-2, thrS, pheT, pheS, trpS-2, proS-2, gatC, gatA, gatB, OME88564.1, thrS-2, gltX, OME87025.1, argS-2, lysS-2 -> tRNA aminoacylation for protein translation, and glutaminyl-tRNA synthase (glutamine-hydrolyzing) activity
OME96970.1, OME96901.1, OME95047.1, BK123_08250, OME92042.1, OME91542.1, OME90300.1, OME90301.1, OME90357.1, OME89683.1, OME88816.1 -> Potassium ion transport, and Flavodoxin
OME96970.1, OME95047.1, BK123_08250, OME92042.1, OME91542.1, OME88816.1 -> Mixed, incl. Flavodoxin, and STAS domain
OME96901.1, OME90300.1, OME90301.1, OME90357.1, OME89683.1 -> Cation transporter, and Regulator of K+ conductance, N-terminal
leuS, ileS, tyrS, metG, asnS, OME94899.1, OME95173.1, gluQ, metG-2, proS, argS, OME92226.1, OME92278.1, OME91431.1, glnS, tyrS-2, thrS, pheT, pheS, proS-2, gatC, gatA, gatB, OME88564.1, thrS-2, gltX, lysS-2 -> tRNA aminoacylation for protein translation
OME95129.1, OME95130.1, OME95131.1, OME95132.1, OME95133.1, OME95134.1, OME95135.1, OME94016.1, kdpC, kdpB, kdpA, OME94017.1, OME93772.1, OME91354.1, OME91355.1 -> Potassium transport, and Antiporter activity
OME95129.1, OME95130.1, OME95131.1, OME95132.1, OME95133.1, OME95134.1 -> Mixed, incl. Proton-conducting membrane transporter, and Cation:cation antiporter activity
leuS, ileS, tyrS, metG, OME94899.1, gluQ, metG-2, proS, argS, OME92278.1, OME91431.1, glnS, thrS, pheT, pheS, proS-2, OME88564.1, thrS-2, gltX, lysS-2 -> tRNA aminoacylation for protein translation
OME94016.1, kdpC, kdpB, kdpA, OME93772.1 -> Potassium transport, and PAS domain
BK123_01985, OME96383.1, OME96384.1, arsC, OME96420.1, OME94618.1, OME94619.1, OME94620.1, OME94896.1, OME95048.1, OME95049.1, OME95172.1, OME95382.1, OME95174.1, OME95175.1, OME93635.1, OME93057.1, OME93058.1, OME93059.1, OME93164.1, OME93060.1, OME92055.1, OME92366.1, OME91423.1, OME91424.1, OME91425.1, OME89372.1, OME89389.1, OME89390.1, OME87013.1, OME87014.1, OME87015.1, OME86456.1, OME86450.1 -> Mixed, incl. Heavy metal-associated domain superfamily, and Response to arsenic-containing substance
BK123_01985, OME96383.1, OME96384.1, arsC, OME96420.1, OME94618.1, OME94619.1, OME94620.1, OME94896.1, OME95048.1, OME95049.1, OME93635.1, OME93057.1, OME93058.1, OME93059.1, OME93164.1, OME93060.1, OME92055.1, OME91423.1, OME91424.1, OME91425.1, OME89372.1, OME87013.1, OME87014.1, OME87015.1, OME86456.1, OME86450.1 -> Mixed, incl. Heavy metal-associated domain superfamily, and Response to arsenic-containing substance
BK123_01985, OME96383.1, OME96384.1, arsC, OME96420.1, OME94618.1, OME94619.1, OME94620.1, OME95048.1, OME95049.1, OME93635.1, OME92055.1, OME91423.1, OME91424.1, OME91425.1, OME89372.1, OME87013.1, OME87014.1, OME87015.1, OME86456.1, OME86450.1 -> Mixed, incl. Heavy metal-associated domain superfamily, and Response to arsenic-containing substance
OME94618.1, OME94619.1, OME94620.1, OME95048.1, OME95049.1, OME93635.1, OME92055.1, OME91423.1, OME91424.1, OME91425.1, OME89372.1, OME87013.1, OME87014.1, OME87015.1, OME86456.1, OME86450.1 -> Mixed, incl. Heavy metal-associated domain superfamily, and Copper/zinc superoxide dismutase (SODC)
OME94618.1, OME94619.1, OME94620.1, OME93635.1, OME92055.1, OME91423.1, OME91424.1, OME91425.1, OME89372.1, OME86456.1, OME86450.1 -> Heavy-metal-associated domain, and Copper/zinc superoxide dismutase (SODC)
leuS, ileS, tyrS, metG, gluQ, metG-2, proS, argS, glnS, pheT, pheS, proS-2, gltX, lysS-2 -> Aminoacyl-tRNA synthetase
OME93635.1, OME92055.1, OME91423.1, OME91424.1, OME91425.1, OME86456.1 -> Heavy-metal-associated domain, and Copper/zinc superoxide dismutase (SODC)
BK123_01985, OME96383.1, OME96384.1, arsC, OME96420.1 -> Response to arsenic-containing substance, and Helix_turn_helix, Arsenical Resistance Operon Repressor
OME94896.1, OME93057.1, OME93058.1, OME93059.1, OME93164.1, OME93060.1 -> Mixed, incl. Iron ion transmembrane transport, and Transcriptional repressor, C-terminal
leuS, ileS, metG, proS, argS, gltX, lysS-2 -> Aminoacyl-tRNA synthetase, class Ia, anticodon-binding, and lysyl-tRNA aminoacylation
OME95172.1, OME95382.1, OME95174.1, OME95175.1, OME92366.1 -> Mixed, incl. Inhibition of nitric oxide production, and Mtb iron assimilation by chelation
OME96328.1, OME96330.1, OME96396.1, OME96744.1, OME96746.1, OME96747.1, OME96748.1, OME96749.1, OME96750.1, OME96751.1, OME96752.1, OME96753.1, OME97001.1, OME96755.1, OME95113.1, OME95124.1, BK123_10115, OME93764.1, OME93765.1, OME93766.1, OME93767.1, OME93768.1, OME92041.1, OME91277.1, OME91538.1, OME91649.1, OME90891.1, truA -> Mixed, incl. Rhodanese Homology Domain, and Metal-sensitive transcriptional repressor
OME96328.1, OME96330.1, OME96744.1, OME96746.1, OME96747.1, OME96748.1, OME96749.1, OME96750.1, OME96751.1, OME96752.1, OME96753.1, OME97001.1, OME96755.1, OME95113.1, OME95124.1, BK123_10115, OME92041.1, OME91277.1, OME91538.1, OME91649.1, OME90891.1, truA -> Mixed, incl. Rhodanese Homology Domain, and Metal-sensitive transcriptional repressor
OME96328.1, OME96330.1, OME96744.1, OME96746.1, OME96748.1, OME96749.1, OME96750.1, OME96751.1, OME96752.1, OME96753.1, OME97001.1, OME96755.1, OME95113.1, OME92041.1, OME91538.1, truA -> Mixed, incl. Rhodanese Homology Domain, and Sulfur carrier activity
OME96744.1, OME96746.1, OME96748.1, OME96749.1, OME96750.1, OME96751.1, OME96752.1, OME96753.1, OME97001.1, OME96755.1 -> Rhodanese Homology Domain, and Sulfur carrier activity
OME96746.1, OME96748.1, OME96749.1, OME96752.1, OME96753.1 -> TusA-like domain, and Hydrogen sulfide metabolic process
OME96396.1, OME93764.1, OME93765.1, OME93766.1, OME93767.1, OME93768.1 -> Mixed, incl. Triose-phosphate Transporter family, and RidA family
OME96052.1, OME96053.1, OME96903.1, OME94714.1, OME94880.1, OME95275.1, OME95276.1, OME95393.1, OME95279.1, OME93563.1, OME93577.1, OME93578.1, OME92370.1, OME92181.1, OME92182.1, OME91688.1, OME91446.1, OME90647.1, OME90835.1, OME90377.1, tsaD, OME90188.1, OME90189.1, OME90190.1, OME90192.1, OME90380.1, ku, OME90194.1, OME90195.1, OME89736.1, OME89214.1, OME86541.1 -> Mixed, incl. DNA ligase (ATP) activity, and tRNA threonylcarbamoyladenosine modification
OME96903.1, OME94714.1, OME94880.1, OME95275.1, OME95276.1, OME95393.1, OME95279.1, OME93577.1, OME93578.1, OME92370.1, OME92181.1, OME92182.1, OME91688.1, OME91446.1, OME90647.1, OME90835.1, OME90377.1, OME89736.1, OME89214.1 -> Mostly uncharacterized, incl. Alcohol dehydrogenase GroES-associated, and EcsC protein
OME96903.1, OME94714.1, OME94880.1, OME93577.1, OME92370.1, OME92181.1, OME92182.1, OME90647.1, OME90835.1, OME89736.1, OME89214.1 -> Mixed, incl. Alcohol dehydrogenase GroES-associated, and EcsC protein
OME96903.1, OME94880.1, OME93577.1, OME90647.1, OME90835.1 -> Alcohol dehydrogenase GroES-associated, and Protein of unknown function DUF326
OME95275.1, OME95276.1, OME95393.1, OME95279.1, OME91688.1, OME91446.1, OME90377.1 -> Mixed, incl. Lactonase, 7-bladed beta-propeller, and Calcineurin-like phosphoesterase domain, lpxH-type
OME93563.1, tsaD, OME90188.1, OME90189.1, OME90190.1, OME90192.1, OME90380.1, ku, OME90194.1, OME90195.1, OME86541.1 -> DNA ligase (ATP) activity, and tRNA threonylcarbamoyladenosine modification
tsaD, OME90188.1, OME90189.1, OME90190.1, OME90192.1, OME90380.1 -> tRNA threonylcarbamoyladenosine modification, and Small acid-soluble spore protein, SspH
OME93563.1, ku, OME90194.1, OME90195.1, OME86541.1 -> DNA ligase (ATP) activity
OME93880.1, OME93881.1, OME93882.1, OME93883.1, OME93884.1, OME93885.1, OME94024.1, OME93886.1, OME93887.1, OME93888.1, OME93889.1, OME93890.1, OME93891.1, OME93892.1, OME93893.1, OME93894.1, OME94025.1, OME93895.1, OME93896.1, OME93897.1, OME93898.1, OME93901.1, OME93902.1, OME93030.1, OME93034.1, OME93162.1, OME93035.1, OME93036.1, OME93163.1, OME93037.1, OME93038.1, OME93039.1, OME93040.1, OME93041.1, OME93042.1, OME93043.1, OME93044.1, OME93045.1, OME92169.1, OME88613.1, OME88614.1, kdsA, OME86469.1, OME86470.1, OME86471.1, OME86472.1, OME86473.1, OME86474.1, OME86493.1, OME86475.1, kdsB, OME86477.1, OME86478.1, OME86479.1, OME86480.1, OME86481.1, OME86494.1, OME86482.1, OME86483.1 -> Mixed, incl. Polysaccharide biosynthetic process, and Glycosyl transferase, family 1
OME93030.1, OME93034.1, OME93162.1, OME93035.1, OME93036.1, OME93163.1, OME93037.1, OME93038.1, OME93039.1, OME93040.1, OME93041.1, OME93042.1, OME93043.1, OME93044.1, OME93045.1, OME92169.1, OME88613.1, OME88614.1, kdsA, OME86469.1, OME86470.1, OME86471.1, OME86472.1, OME86473.1, OME86474.1, OME86493.1, OME86475.1, kdsB, OME86477.1, OME86478.1, OME86479.1, OME86480.1, OME86481.1, OME86494.1, OME86482.1, OME86483.1 -> Polysaccharide biosynthetic process, and dTDP-glucose 4,6-dehydratase
OME93030.1, OME93034.1, OME93162.1, OME93035.1, OME93036.1, OME93163.1, OME93037.1, OME93038.1, OME93039.1, OME93040.1, OME93041.1, OME93042.1, OME93043.1, OME93044.1, OME93045.1, OME92169.1, OME88613.1, OME88614.1, OME86478.1, OME86479.1, OME86480.1, OME86481.1, OME86494.1, OME86482.1, OME86483.1 -> Polysaccharide biosynthetic process, and dTDP-glucose 4,6-dehydratase
